Organism: Zoysia japonica ssp. nagirizaki
Source: MapMan bin assignment (PLAZA 5.0)

Subgroup 1 (5):
Zjn_sc00004.1.g10930.1.sm.mk, Zjn_sc00004.1.g10960.1.am.mk, Zjn_sc00023.1.g04040.1.am.mk, Zjn_sc00026.1.g03070.1.cf.mkhc, Zjn_sc00165.1.g00230.1.sm.mkhc

Subgroup 2 (3):
Zjn_sc00067.1.g02870.1.sm.mk Zjn_sc00151.1.g00030.1.sm.mk Zjn_sc00004.1.g12140.1.am.mk

MapMan bin: Protein modification > phosphorylation > TKL protein kinase superfamily > G-Lectin protein kinase families
Identifier: 18.4.1.24
Parent bin: Protein modification > phosphorylation > TKL protein kinase superfamily
Child terms with annotated genes: Protein modification > phosphorylation > TKL protein kinase superfamily > G-Lectin protein kinase families > protein kinase (SD-1) (5); Protein modification > phosphorylation > TKL protein kinase superfamily > G-Lectin protein kinase families > protein kinase (SD-2) (3)
